TCA cycle, glyoxylate bypass in Shewanella oneidensis MR-1

Genome GCF_000146165.2 (Gammaproteobacteria); 2 of 2 orthologous groups present.

- AceA, Isocitrate lyase (COG2224; EC 4.1.3.1): SO_RS06900 (WP_011071671.1, 440 aa)
  D-threo-isocitrate = glyoxylate + succinate
- AceB, Malate synthase (COG2225; EC 2.3.3.9): SO_RS06895 (WP_011071670.1, 549 aa)
  glyoxylate + acetyl-CoA + H2O = (S)-malate + CoA + H(+)
